Alanine, aspartate and glutamate metabolism - Pseudomonas cichorii
KEGG pathway pci00250
Organism: Pseudomonas cichorii (Prokaryotes > Bacteria > other Gammaproteobacteria > Pseudomonas)
The steps and any description are KEGG's general ones. This genome's genes are matched to them by orthology.
Only part of this genome's gene assignments is listed here.
Class: Metabolism > Amino acid metabolism

[Reactions]
- 4-Aminobutanoate <=> Succinate semialdehyde. 4-Aminobutanoate + 2-Oxoglutarate <=> Succinate semialdehyde + L-Glutamate (R01648, EC 2.6.1.19). Catalysed by 4-aminobutyrate aminotransferase / (S)-3-amino-2-methylpropionate transaminase / 5-aminovalerate transaminase: PCH70_02790; 5-aminovalerate/4-aminobutyrate aminotransferase: PCH70_03030.
- Succinate semialdehyde => Succinate. Succinate semialdehyde + NAD+ + H2O <=> Succinate + NADH + H+ (R00713, EC 1.2.1.16, 1.2.1.24). Catalysed by succinate-semialdehyde dehydrogenase: PCH70_21010.
- Succinate semialdehyde => Succinate. Succinate semialdehyde + NADP+ + H2O <=> Succinate + NADPH + H+ (R00714, EC 1.2.1.16). Catalysed by succinate-semialdehyde dehydrogenase: PCH70_21010.
- L-Glutamate <=> Ammonia + 2-Oxoglutarate. L-Glutamate + NAD+ + H2O <=> 2-Oxoglutarate + Ammonia + NADH + H+ (R00243, EC 1.4.1.2). Catalysed by glutamate dehydrogenase: PCH70_15130.
- L-Glutamate => L-Glutamine. ATP + L-Glutamate + Ammonia <=> ADP + Orthophosphate + L-Glutamine (R00253, EC 6.3.1.2). Catalysed by glutamine synthetase: PCH70_03630, PCH70_23240, PCH70_33860, PCH70_49180, PCH70_49200.
- L-Glutamine => Ammonia + L-Glutamate. L-Glutamine + H2O <=> L-Glutamate + Ammonia (R00256, EC 3.5.1.2). Catalysed by glutaminase: PCH70_22940.
- 2-Oxoglutaramate => 2-Oxoglutarate. 2-Oxoglutaramate + H2O <=> 2-Oxoglutarate + Ammonia (R00269, EC 3.5.1.3). Catalysed by omega-amidase: PCH70_11500.
- L-Glutamine => 5-Phosphoribosylamine. 5-Phosphoribosylamine + Diphosphate + L-Glutamate <=> L-Glutamine + 5-Phospho-alpha-D-ribose 1-diphosphate + H2O (R01072, EC 2.4.2.14). Catalysed by amidophosphoribosyltransferase: PCH70_34430.
- L-Alanine <=> Pyruvate. L-Alanine + 2-Oxoglutarate <=> Pyruvate + L-Glutamate (R00258, EC 2.6.1.2). Catalysed by alanine-synthesizing transaminase: PCH70_37210.
- 2-Oxosuccinamate => Oxaloacetate. 2-Oxosuccinamate + H2O <=> Oxaloacetate + Ammonia (R00348, EC 3.5.1.3). Catalysed by omega-amidase: PCH70_11500.
- L-Aspartate <=> Oxaloacetate. L-Aspartate + 2-Oxoglutarate <=> Oxaloacetate + L-Glutamate (R00355, EC 2.6.1.1). Catalysed by aspartate aminotransferase: PCH70_24260, PCH70_28300.
- L-Asparagine => L-Aspartate. L-Asparagine + H2O <=> L-Aspartate + Ammonia (R00485, EC 3.5.1.1). Catalysed by L-asparaginase: PCH70_51070.
- L-Aspartate => N6-(1,2-Dicarboxyethyl)-AMP. GTP + IMP + L-Aspartate <=> GDP + Orthophosphate + N6-(1,2-Dicarboxyethyl)-AMP (R01135, EC 6.3.4.4). Catalysed by adenylosuccinate synthase: PCH70_05650.
- N6-(1,2-Dicarboxyethyl)-AMP => Fumarate. N6-(1,2-Dicarboxyethyl)-AMP <=> Fumarate + AMP (R01083, EC 4.3.2.2). Catalysed by adenylosuccinate lyase: PCH70_18300.
- L-Aspartate => N-(L-Arginino)succinate. ATP + L-Citrulline + L-Aspartate <=> AMP + Diphosphate + N-(L-Arginino)succinate (R01954, EC 6.3.4.5). Catalysed by argininosuccinate synthase: PCH70_39740.
